One subsystem of phaeogem Fistulifera solaris, a genome-scale metabolic model of Fistulifera solaris: 5 reactions and 27 genes.

- ATP + UTP + L-glutamine + H2O -> 2 H+ + ADP + phosphate + CTP + L-glutamate in the cytosol. CTP synthase, encoded by FisN_15Lh179 and FisN_15Hh179.
- UDP + H2O -> phosphate + UMP + H+ in the cytosol. soluble calcium-activated nucleotidase 1, encoded by (FisN_17Lh019 and FisN_17Hh019) or (FisN_5Hh008 and FisN_5Lh008) or (FisN_30Hh003 and FisN_30Lh003) or (FisN_3Hh115 and FisN_3Lh115) or (FisN_6Hh314 and FisN_6Lh314) or (FisN_5Hh327).
- UMP + H2O -> uridine + phosphate in the cytosol. 5'-nucleotidase, encoded by (FisN_3Hh063 and FisN_3Lh063) or (FisN_5Hh125 and FisN_5Lh125) or (FisN_3Hh369 and FisN_3Lh369) or (FisN_26Hh177 and FisN_26Lh177) or (FisN_32Lh050 and FisN_32Hh050) or (FisN_1Hh378 and FisN_1Lh378) or (FisN_1Hh646 and FisN_1Lh646).
- CDP + H2O -> phosphate + CMP + H+ in the cytosol. soluble calcium-activated nucleotidase 1, encoded by (FisN_5Hh008 and FisN_5Lh008) or (FisN_30Hh003 and FisN_30Lh003) or (FisN_17Lh019 and FisN_17Hh019) or (FisN_3Hh115 and FisN_3Lh115) or (FisN_6Hh314 and FisN_6Lh314) or (FisN_5Hh327).
- CMP + H2O -> cytidine + phosphate in the cytosol. 5'-nucleotidase, encoded by (FisN_3Hh369 and FisN_3Lh369) or (FisN_1Hh646 and FisN_1Lh646) or (FisN_32Lh050 and FisN_32Hh050) or (FisN_3Hh063 and FisN_3Lh063) or (FisN_5Hh125 and FisN_5Lh125) or (FisN_26Hh177 and FisN_26Lh177) or (FisN_1Hh378 and FisN_1Lh378).

Genes: FisN_15Lh179, FisN_15Hh179, FisN_17Lh019, FisN_17Hh019, FisN_5Hh008, FisN_5Lh008, FisN_30Hh003, FisN_30Lh003, FisN_3Hh115, FisN_3Lh115, FisN_6Hh314, FisN_6Lh314, FisN_5Hh327, FisN_3Hh063, FisN_3Lh063, FisN_5Hh125, FisN_5Lh125, FisN_3Hh369, FisN_3Lh369, FisN_26Hh177, FisN_26Lh177, FisN_32Lh050, FisN_32Hh050, FisN_1Hh378, FisN_1Lh378, FisN_1Hh646, FisN_1Lh646

Subsystem: UTP and CTP dephosphorylation I